# RNA degradation - Delftia tsuruhatensis
KEGG pathway dts03018
Organism: Delftia tsuruhatensis (Prokaryotes > Bacteria > Betaproteobacteria > Delftia)
Genes are placed on KEGG's reference pathway by orthology. The organism may not use every step.
Class: Genetic Information Processing > Folding, sorting and degradation

Genes
  BI380_27715: RNA pyrophosphohydrolase [K08311; EC 3.6.1.-]
  BI380_28850: ribonuclease E [K08300; EC 3.1.26.12]
  BI380_02465: phosphopyruvate hydratase [K01689; EC 4.2.1.11]
  BI380_29730: phosphopyruvate hydratase [K01689; EC 4.2.1.11]
  BI380_29345: polyribonucleotide nucleotidyltransferase [K00962; EC 2.7.7.8]
  BI380_08785: RNA helicase [K11927; EC 5.6.2.7]
  BI380_13750: ATP-dependent RNA helicase [K11927; EC 5.6.2.7]
  BI380_12170: RNA helicase [K11927; EC 5.6.2.7]
  BI380_30910: ribonuclease R [K12573; EC 3.1.13.1]
  BI380_22450: ATP-dependent DNA helicase RecQ [K03654; EC 5.6.2.4]
  BI380_31135: transcription termination factor Rho [K03628]
  BI380_29115: molecular chaperone DnaK [K04043]
  BI380_26740: chaperonin GroL [K04077; EC 5.6.1.7]
  BI380_30195: RNA chaperone Hfq [K03666]
  BI380_31065: RNA degradosome polyphosphate kinase [K00937; EC 2.7.4.1]
  BI380_07900: polyphosphate kinase 2 [K22468; EC 2.7.4.34]
  BI380_13285: poly(A) polymerase [K00970; EC 2.7.7.19]
